One subsystem of AGORA2 Fusobacterium nucleatum subsp vincentii 3 1 36A2, a genome-scale metabolic model of Fusobacterium nucleatum subsp vincentii 3 1 36A2, version 2.01: 4 reactions and 1 gene.

1. Arginase, EC 3.5.3.1
   L-arginine + Water => Ornithine + Urea  (cytosol)

2. Ornithine Decarboxylase, EC 4.1.1.17
   proton + Ornithine => Carbon dioxide + Putrescine  (cytosol)
   Genes: 68766.4.peg.690

3. Spermidine Synthase, EC 2.5.1.16
   S-Adenosylmethioninamine + Putrescine => 5-Methylthioadenosine + proton + Spermidine  (cytosol)

4. L-Glutamate 5-Semialdehyde Dehydratase (Spontaneous)
   L-Glutamate 5-semialdehyde => 1-Pyrroline-5-carboxylate + Water + proton  (cytosol)

Subsystem: Urea cycle